AGORA2 Lysinibacillus fusiformis ZC1: Peptide metabolism
Organism: Lysinibacillus fusiformis ZC1
19 reactions and 9 genes.
Reactions are grouped by the subsystem they have in other AGORA2 strains.

reaction | equation | compartment | EC | gene rule | PMID
alpha-amino acid:NAD+ oxidoreductase (deaminating) | alpha-Amino acid + H2O + NAD+ ⇌ 2-Oxocarboxylate + NADH + Ammonium | cytoplasm | - | WP_004227865.1 or BFZC1_RS16360 or WP_004231189.1 | -
Hydrolysis of L-alanyl-L-aspartate | L-alanyl-L-aspartate + H2O ⇌ L-alanine + L-aspartate | cytoplasm | 3.4.11.23 | BFZC1_RS03955 or BFZC1_RS09550 or BFZC1_RS00315 or BFZC1_RS00285 or BFZC1_RS16205 or BFZC1_RS14745 | -
Hydrolysis of L-alanyl-L-glutamine | L-alanyl-L-glutamine + H2O ⇌ L-alanine + L-glutamine | cytoplasm | 3.4.11.23 | BFZC1_RS03955 or BFZC1_RS09550 or BFZC1_RS14745 or BFZC1_RS16205 or BFZC1_RS00315 or BFZC1_RS00285 | -
Hydrolysis of L-alanyl-L-glutamate | L-alanyl-L-glutamate + H2O ⇌ L-alanine + L-glutamate | cytoplasm | 3.4.11.23 | BFZC1_RS03955 or BFZC1_RS09550 or BFZC1_RS00315 or BFZC1_RS00285 or BFZC1_RS14745 or BFZC1_RS16205 | -
Hydrolysis of L-alanylglycine | L-alanylglycine + H2O ⇌ L-alanine + Glycine | cytoplasm | 3.4.11.23 | BFZC1_RS03955 or BFZC1_RS09550 or BFZC1_RS14745 or BFZC1_RS16205 or BFZC1_RS00285 or BFZC1_RS00315 | -
Hydrolysis of L-alanyl-L-histidine | L-alanyl-L-histidine + H2O ⇌ L-alanine + L-histidine | cytoplasm | 3.4.11.23 | BFZC1_RS03955 or BFZC1_RS09550 or BFZC1_RS00315 or BFZC1_RS00285 or BFZC1_RS14745 or BFZC1_RS16205 | -
Hydrolysis of L-alanyl-L-leucine | L-alanyl-L-leucine + H2O ⇌ L-alanine + L-leucine | cytoplasm | 3.4.11.23 | BFZC1_RS03955 or BFZC1_RS09550 or BFZC1_RS00285 or BFZC1_RS00315 or BFZC1_RS14745 or BFZC1_RS16205 | -
Hydrolysis of L-alanyl-L-threonine | L-alanyl-L-threonine + H2O ⇌ L-alanine + L-threonine | cytoplasm | 3.4.11.23 | BFZC1_RS03955 or BFZC1_RS09550 or BFZC1_RS00315 or BFZC1_RS00285 or BFZC1_RS16205 or BFZC1_RS14745 | -
Hydrolysis of L-methionyl-L-alanine | H2O + L-methionyl-L-alanine ⇌ L-alanine + L-methionine | cytoplasm | 3.4.11.23 | BFZC1_RS03955 or BFZC1_RS09550 or BFZC1_RS00285 or BFZC1_RS00315 or BFZC1_RS14745 or BFZC1_RS16205 | -
Hydrolysis of Glycyl-L-methionine | Glycyl-L-methionine + H2O ⇌ Glycine + L-methionine | cytoplasm | 3.4.11.23 | BFZC1_RS03955 or BFZC1_RS09550 or BFZC1_RS16205 or BFZC1_RS14745 or BFZC1_RS00285 or BFZC1_RS00315 | -
Hydrolysis of Glycyl-L-asparagine | Glycyl-L-asparagine + H2O ⇌ L-asparagine + Glycine | cytoplasm | 3.4.11.23 | BFZC1_RS03955 or BFZC1_RS09550 or BFZC1_RS00285 or BFZC1_RS00315 or BFZC1_RS16205 or BFZC1_RS14745 | -
Hydrolysis of Glycyl-L-aspartate | Glycyl-L-aspartate + H2O ⇌ L-aspartate + Glycine | cytoplasm | 3.4.11.23 | BFZC1_RS03955 or BFZC1_RS09550 or BFZC1_RS00285 or BFZC1_RS00315 or BFZC1_RS16205 or BFZC1_RS14745 | -
Hydrolysis of Glycyl-L-glutamine | Glycyl-L-glutamine + H2O ⇌ L-glutamine + Glycine | cytoplasm | 3.4.11.23 | BFZC1_RS03955 or BFZC1_RS09550 or BFZC1_RS16205 or BFZC1_RS14745 or BFZC1_RS00285 or BFZC1_RS00315 | -
Hydrolysis of Glycyl-L-glutamate | Glycyl-L-glutamate + H2O ⇌ L-glutamate + Glycine | cytoplasm | 3.4.11.23 | BFZC1_RS03955 or BFZC1_RS09550 or BFZC1_RS16205 or BFZC1_RS14745 or BFZC1_RS00315 or BFZC1_RS00285 | -
Hydrolysis of Glycylleucine | Glycylleucine + H2O ⇌ Glycine + L-leucine | cytoplasm | 3.4.11.2 | BFZC1_RS03955 or BFZC1_RS09550 or BFZC1_RS00285 or BFZC1_RS00315 or BFZC1_RS14745 or BFZC1_RS16205 | -
Hydrolysis of Glycylphenylalanine | Glycylphenylalanine + H2O ⇌ Glycine + L-phenylalanine | cytoplasm | 3.4.11.2 | BFZC1_RS03955 or BFZC1_RS09550 or BFZC1_RS00285 or BFZC1_RS00315 or BFZC1_RS16205 or BFZC1_RS14745 | -
Hydrolysis of Prolylglycine | Glycylproline + H2O ⇌ Glycine + L-proline | cytoplasm | 3.4.13.18 | BFZC1_RS03955 or BFZC1_RS09550 or BFZC1_RS00285 or BFZC1_RS00315 or BFZC1_RS16205 or BFZC1_RS14745 | -
Hydrolysis of Glycyl-L-tyrosine | Glycyl-L-tyrosine + H2O ⇌ Glycine + L-tyrosine | cytoplasm | 3.4.11.23 | BFZC1_RS03955 or BFZC1_RS09550 or BFZC1_RS00285 or BFZC1_RS00315 or BFZC1_RS16205 or BFZC1_RS14745 | -
Gly-Cys aminopeptidase | Gly-Cys + H2O → L-cysteine + Glycine | cytoplasm | - | BFZC1_RS03955 or BFZC1_RS09550 or BFZC1_RS00285 or BFZC1_RS00315 or BFZC1_RS16205 or BFZC1_RS14745 | -

Genes: WP_004227865.1, BFZC1_RS16360, WP_004231189.1, BFZC1_RS03955, BFZC1_RS09550, BFZC1_RS00315, BFZC1_RS00285, BFZC1_RS16205, BFZC1_RS14745